Organism: Mus musculus (translated from human by orthology)
Evidence: text mining, prediction, high-throughput screens or automatic expansion of pathway diagrams; not curated as such by hand

Text-mined or predicted regulation:
- Tbp (TATA-box-binding protein) induces transcription of [this gene product] [ExTRI; PMID 10675336, 10760173, 14730212, 19805548, 2050122, 8247010, 8524864, 9087428, 9203586]
- Atf1 (Cyclic AMP-dependent transcription factor ATF-1) induces transcription of [this gene product] [ExTRI; PMID 15226416]
- Atf2 (Cyclic AMP-dependent transcription factor ATF-2) induces transcription of [this gene product] [ExTRI; PMID 15226416]
- Ctcf (Transcriptional repressor CTCF) induces transcription of [this gene product] [ExTRI, PAZAR, DoRothEA confidence D; PMID 21059229]
- Esr1 (Estrogen receptor) induces transcription of [this gene product] [ExTRI, PAZAR, DoRothEA confidence D; PMID 18406438]
- Fos (Protein c-Fos) induces transcription of [this gene product] [ExTRI, PAZAR, DoRothEA confidence D; PMID 15226416]
- Gtf2i (General transcription factor II-I) induces transcription of [this gene product] [ExTRI; PMID 24875474]
- Hnf4a (Hepatocyte nuclear factor 4-alpha) induces transcription of [this gene product] [ExTRI, PAZAR, DoRothEA confidence D; PMID 19805548]
- Myc (Myc proto-oncogene protein) induces transcription of [this gene product] [TFactS, DoRothEA confidence D; PMID 11983916]
- Ncoa1 (Nuclear receptor coactivator 1) induces transcription of [this gene product] [ExTRI; PMID 16254015]
- Ncoa2 (Nuclear receptor coactivator 2) induces transcription of [this gene product] [ExTRI; PMID 16254015]
- Ncoa3 induces transcription of [this gene product] [ExTRI; PMID 21593191]
- Pitx2 (Pituitary homeobox 2) induces transcription of [this gene product] [ExTRI; PMID 21445270]
- Runx1 induces transcription of [this gene product] [ExTRI; PMID 16314494]
- Thrb (Thyroid hormone receptor beta) induces transcription of [this gene product] [ExTRI; PMID 16254015]
- Znf143 (Zinc finger protein 143) induces transcription of [this gene product] [ExTRI; PMID 23408857]
- Transcription factors without a cited paper, each regulates transcription of [this gene product]: Cebpa, Egr1, Ets1, Mitf, Spi1, Tfap2c [PAZAR, DoRothEA confidence D]; E2f4 [RegNetwork, TRED, DoRothEA confidence D]

Target: Polr2f
Identifier: P61219
Protein name: DNA-directed RNA polymerases I, II, and III subunit RPABC2